L-phenylalanine degradation in Streptomyces murinus

Class: Amino-acid degradation. Proteins placed by automatic annotation (unreviewed entries).

Sub-pathway: acetoacetate and fumarate from L-phenylalanine
Step 4 of 6: homogentisate 1,2-dioxygenase (EC 1.13.11.5). Genes: hmgA (HDA42_001908, A0A7W3NLJ2)
  homogentisate + O2 = 4-maleylacetoacetate + H(+) [RHEA:15449]

Not placed at a step:
Other members. Genes: HDA42_004450 (A0A7W3RMI6)
